MapMan bin: Protein homeostasis > ubiquitin-proteasome system > 26S proteasome > 20S core particle > alpha-type components > component alpha type-3
Species: Hordeum vulgare
Database: MapMan bin assignment (PLAZA 5.0)
Identifier: 19.2.5.1.1.3
Parent bin: Protein homeostasis > ubiquitin-proteasome system > 26S proteasome > 20S core particle > alpha-type components

Genes assigned to this bin (1):
- Horvu_MOREX_7H01G144300
